# Lipid metabolism > lipid degradation > fatty acid degradation > auxiliary degradation activities

Organism: Triticum dicoccoides
Source: MapMan bin assignment (PLAZA 5.0)

Lipid metabolism > lipid degradation > fatty acid degradation > auxiliary degradation activities > dodecenoyl-CoA isomerase (6):
- TRIDC3AG017710
- TRIDC3BG021880
- LOC119287864 (enoyl-CoA delta isomerase 2, peroxisomal-like)
- TRIDC3BG021900
- TRIDC3AG017700
- LOC119349126 (enoyl-CoA delta isomerase 3-like)

Lipid metabolism > lipid degradation > fatty acid degradation > auxiliary degradation activities > dienoyl-CoA reductase (2):
- TRIDC2AG060830
- TRIDC2BG064330

Lipid metabolism > lipid degradation > fatty acid degradation > auxiliary degradation activities > acyl-CoA thioesterase (5):
LOC119280570, TRIDC2AG059590, TRIDC2AG059620, TRIDC2BG062900, TRIDC3AG005390

Identifier: 5.7.3.5
Parent bin: Lipid metabolism > lipid degradation > fatty acid degradation
Child terms with annotated genes: Lipid metabolism > lipid degradation > fatty acid degradation > auxiliary degradation activities > dodecenoyl-CoA isomerase (6); Lipid metabolism > lipid degradation > fatty acid degradation > auxiliary degradation activities > dienoyl-CoA reductase (2); Lipid metabolism > lipid degradation > fatty acid degradation > auxiliary degradation activities > acyl-CoA thioesterase (5)
